Lipoprotein biosynthesis (diacylglyceryl transfer) in Sphingobacterium nematocida

Class: Protein modification. Proteins placed by automatic annotation (unreviewed entries).

Member: phosphatidylglycerol--prolipoprotein diacylglyceryl transferase (EC 2.5.1.145). Genes: lgt (SAMN05660841_01123, A0A1T5C5K1)
  L-cysteinyl-[prolipoprotein] + a 1,2-diacyl-sn-glycero-3-phospho-(1'-sn-glycerol) = an S-1,2-diacyl-sn-glyceryl-L-cysteinyl-[prolipoprotein] + sn-glycerol 1-phosphate + H(+) [RHEA:56712]
